Glutathione metabolism in unclassified Lachnospiraceae (metagenomic species pangenome msp_0514)
Subsystem of Gut microbiome atlas model msp_0514, a genome-scale metabolic model of unclassified Lachnospiraceae (metagenomic species pangenome msp_0514). It holds 4 reactions.
The model file names no subsystems; reactions are grouped by the subsystem or pathway that their identifiers have in BiGG, VMH, KEGG or MetaCyc, so a group may be only a fragment of its pathway.

- NADP + Isocitrate → NADPH + CO2 + 2-Oxoglutarate in the cytosol. Isocitrate:NADP+ oxidoreductase (decarboxylating) (EC 1.1.1.42), no gene assigned.
- H2O + GSH ⇌ L-Glutamate + Cys-Gly in the cytosol. glutathione hydralase (periplasmic) (EC 2.3.2.2, 3.4.11.4), no gene assigned.
- H2O + Cys-Gly ⇌ Glycine + L-Cysteine in the cytosol. membrane alanyl aminopeptidase (EC 3.4.11.2, 3.4.11.1, 3.4.11.23, 3.4.13.3), no gene assigned.
- S-Adenosylmethioninamine + Cadaverine → H+ + 5-Methylthioadenosine + Aminopropylcadaverine in the cytosol. S-adenosylmethioninamine:cadaverine 3-aminopropyltransferase (EC 2.5.1.16), no gene assigned.